Sulfur metabolism - Alnus glutinosa (common alder)
KEGG pathway aglu00920
Organism: Alnus glutinosa (common alder) (Eukaryotes > Plants > Eudicots > Birch family)
Genes are placed on KEGG's reference pathway by orthology. The organism may not use every step.
Class: Metabolism > Energy metabolism

## Assimilatory sulfate reduction, plants, sulfate => H2S (module M00987, complete in this genome)
Step 1: Sulfate <=> Adenylyl sulfate. ATP + Sulfate <=> Diphosphate + Adenylyl sulfate (R00529, EC 2.7.7.4). Catalysed by 3'-phosphoadenosine 5'-phosphosulfate synthase: 133871315, 133875020.
Step 2: Adenylyl sulfate => Sulfite. AMP + Sulfite + Glutathione disulfide <=> Adenylyl sulfate + 2 Glutathione (R05717, EC 1.8.4.9). Catalysed by adenylyl-sulfate reductase (glutathione): 133868619, 133874904.
Step 3: Sulfite <=> Hydrogen sulfide. Hydrogen sulfide + 6 Oxidized ferredoxin + 3 H2O <=> Sulfite + 6 Reduced ferredoxin + 6 H+ (R00859, EC 1.8.7.1). Catalysed by sulfite reductase (ferredoxin): 133877338.

## Cysteine biosynthesis, serine => cysteine (module M00021, complete in this genome)
Step 1: L-Serine => O-Acetyl-L-serine. L-Serine + Acetyl-CoA <=> O-Acetyl-L-serine + CoA (R00586, EC 2.3.1.30). Catalysed by serine O-acetyltransferase: 133852181, 133857632, 133868584, 133875618, 133875692, 133876382.
Step 2: O-Acetyl-L-serine + Hydrogen sulfide => L-Cysteine. O-Acetyl-L-serine + Hydrogen sulfide <=> L-Cysteine + Acetate (R00897, EC 2.5.1.47). Catalysed by cysteine synthase: 133851282, 133851411, 133851412, 133851518, 133851597, 133851683, 133874560, 133882570, 133882808; L-3-cyanoalanine synthase/ cysteine synthase: 133863546.

## Further reactions
  Adenylyl sulfate => 3'-Phosphoadenylyl sulfate. ATP + Adenylyl sulfate <=> ADP + 3'-Phosphoadenylyl sulfate (R00509, EC 2.7.1.25). Catalysed by adenylylsulfate kinase: 133864083, 133873550, 133881925; 3'-phosphoadenosine 5'-phosphosulfate synthase: 133871315, 133875020.
  Sulfate <=> Adenylyl sulfate. ADP + Sulfate <=> Orthophosphate + Adenylyl sulfate (R00530, EC 2.7.7.5). Catalysed by sulfate adenylyltransferase (ADP) / adenylylsulfatase: 133854021.
  Adenylyl sulfate => Sulfate. Adenylyl sulfate + H2O <=> AMP + Sulfate (R00531, EC 3.6.2.1). Catalysed by sulfate adenylyltransferase (ADP) / adenylylsulfatase: 133854021.
  3'-Phosphoadenylyl sulfate => Adenylyl sulfate. 3'-Phosphoadenylyl sulfate + H2O <=> Adenylyl sulfate + Orthophosphate (R00508, EC 3.1.3.7). Catalysed by 3'(2'), 5'-bisphosphate nucleotidase: 133868767, 133869775, 133875868; 3'(2'), 5'-bisphosphate nucleotidase / inositol polyphosphate 1-phosphatase: 133857989.
  Sulfite => Sulfate. Sulfite + Oxygen + H2O <=> Sulfate + Hydrogen peroxide (R00533, EC 1.8.3.1). Catalysed by sulfite oxidase: 133860021.
  S-Sulfanylglutathione => Sulfite. S-Sulfanylglutathione + Oxygen + H2O <=> Glutathione + Sulfite (R08678, EC 1.13.11.18). Catalysed by sulfur dioxygenase: 133861460.
  Methanethiol => Hydrogen sulfide. Methanethiol + Oxygen + H2O <=> Hydrogen sulfide + Formaldehyde + Hydrogen peroxide (R01851, EC 1.8.3.4). Catalysed by methanethiol oxidase: 133871657.
  Thiosulfate => Sulfite. Thiosulfate + Cyanide ion <=> Sulfite + Thiocyanate (R01931, EC 2.8.1.1). Catalysed by thiosulfate/3-mercaptopyruvate sulfurtransferase: 133874881.

## Modules complete in this genome
  Cysteine biosynthesis, serine => cysteine (M00021)
  Assimilatory sulfate reduction, plants, sulfate => H2S (M00987)
